Pathway: Folate transport and metabolism - Chlamydophila parapsittaci
KEGG pathway cpaa04981
Organism: Chlamydophila parapsittaci (Prokaryotes > Bacteria > Chlamydiota > Chlamydia)
The steps and any description are KEGG's general ones. This genome's genes are matched to them by orthology.
Only part of this genome's gene assignments is listed here.
Class: Organismal Systems > Digestive system

Genes
  FI836_02615: dihydrofolate reductase [K00287; EC 1.5.1.3]
